Organism: Pannonibacter phragmitetus. Proteins placed by automatic annotation (unreviewed entries).

Sub-pathway: 2-dehydro-3-deoxy-D-gluconate from pectin
Step 4 of 5: 5-dehydro-4-deoxy-D-glucuronate isomerase (EC 5.3.1.17). Genes: kduI (APZ00_04370, A0A0L0IV28), kduI (APZ00_25370, A0A0U3N2A0)
  5-dehydro-4-deoxy-D-glucuronate = 3-deoxy-D-glycero-2,5-hexodiulosonate [RHEA:23896]

Pathway: pectin degradation (glycan metabolism) in Pannonibacter phragmitetus.
